Methanogenesis from methylamine in Methanomethylovorans hollandica DSM 15978

Class: One-carbon metabolism. Proteins placed by automatic annotation (unreviewed entries).

Member: [methylamine--corrinoid protein] Co-methyltransferase (EC 2.1.1.248). Genes: Metho_0013 (L0KT85), Metho_0035 (L0KWA7), Metho_0036 (L0KWJ7)
  Co(I)-[methylamine-specific corrinoid protein] + methylamine + H(+) = methyl-Co(III)-[methylamine-specific corrinoid protein] + NH4(+) [RHEA:26059]
